Clusters of the STRING functional association network
Organism: Aneurinibacillus aneurinilyticus ATCC 12856

Mixed, incl. Uncharacterised protein family UPF0758, conserved site, and Protein dimerization activity: ERI07180.1, ERI07181.1, ERI07182.1, ERI07183.1, ERI07184.1, ERI07185.1
Mixed, incl. 23S rRNA-intervening sequence protein: ERI08458.1, ERI08459.1, ERI08436.1, ERI08433.1, ERI08435.1
Mostly uncharacterized, incl. Bacterial regulatory proteins, luxR family, and ORF6C domain: ERI11476.1, ERI11477.1, ERI11478.1, ERI11479.1, ERI11481.1, ERI09267.1, ERI09268.1, ERI09269.1, ERI08932.1, ERI08933.1, ERI08934.1, ERI08935.1, ERI08936.1, ERI08937.1, ERI08938.1, ERI08939.1, ERI08940.1, ERI08941.1, ERI08942.1, ERI08943.1, ERI08944.1, ERI08945.1, ERI08946.1, ERI08947.1, ERI08948.1, ERI07437.1, ERI07438.1, ERI07439.1
Mostly uncharacterized, incl. Bacterial regulatory proteins, luxR family, and ORF6C domain: ERI09267.1, ERI09268.1, ERI09269.1, ERI08932.1, ERI08933.1, ERI08934.1, ERI08935.1, ERI08936.1, ERI08937.1, ERI08938.1, ERI08939.1, ERI08940.1, ERI08941.1, ERI08942.1, ERI08943.1, ERI08944.1, ERI08945.1, ERI08946.1, ERI08947.1, ERI08948.1
Mostly uncharacterized, incl. ORF6C domain, and Heat shock protein DnaJ, cysteine-rich domain superfamily: ERI08932.1, ERI08933.1, ERI08934.1, ERI08935.1, ERI08936.1, ERI08937.1, ERI08938.1, ERI08939.1, ERI08940.1, ERI08941.1, ERI08942.1, ERI08943.1, ERI08944.1, ERI08945.1, ERI08946.1
Mixed, incl. Heat shock protein DnaJ, cysteine-rich domain superfamily, and HNH endonuclease: ERI08938.1, ERI08939.1, ERI08940.1, ERI08941.1, ERI08942.1, ERI08943.1
De novo IMP biosynthetic process: purE, purK, ERI08669.1, purC, purH
Mixed, incl. ORF6C domain: ERI08933.1, ERI08934.1, ERI08935.1, ERI08936.1, ERI08937.1
Mixed, incl. Helix-turn-helix XRE-family like proteins: ERI11476.1, ERI11477.1, ERI11478.1, ERI11479.1, ERI11481.1
Mixed, incl. Protein of unknown function (DUF2577), and Baseplate protein J-like: ERI10215.1, ERI10216.1, ERI10217.1, ERI10218.1, ERI10219.1, ERI10220.1, ERI10221.1, ERI10222.1
Uncharacterized: ERI06937.1, ERI06938.1, ERI06939.1, ERI06944.1, ERI06945.1
Mixed, incl. GMP metabolic process, and Purine-nucleoside phosphorylase activity: ERI09846.1, apt, ERI08752.1, tilS, guaA, deoD, ERI07744.1, upp, pyrG, surE, ERI05935.1, guaB, purA
GMP biosynthesis, and Ribonucleotide catabolic process: guaA, pyrG, surE, guaB, purA
Uncharacterized: ERI06266.1, ERI06267.1, ERI06268.1, ERI06269.1, ERI06270.1, ERI06271.1
Mixed, incl. Knr4/Smi1-like domain superfamily: ERI10319.1, ERI10320.1, ERI10321.1, ERI10323.1, ERI10324.1
Purine-nucleoside phosphorylase activity, and Nucleotide salvage: apt, deoD, ERI07744.1, upp, ERI05935.1
Uncharacterized: ERI10688.1, ERI10689.1, ERI10690.1, ERI10691.1, ERI10693.1, ERI10694.1
Mostly uncharacterized, incl. NHLP leader peptide domain: ERI06827.1, ERI06828.1, ERI06829.1, ERI06830.1, ERI06831.1, ERI06832.1
Mixed, incl. Bacterial toxin 44, and Protein of unknown function DUF5412: ERI09730.1, ERI09731.1, ERI09732.1, ERI09733.1, ERI09734.1, ERI09735.1
Uncharacterized: ERI11397.1, ERI11398.1, ERI11399.1, ERI11400.1, ERI11401.1
De novo UMP biosynthetic process, and Nucleobase transport: ERI08345.1, ERI06940.1, ERI06941.1, ERI06942.1, ERI06943.1, ERI06947.1, pyrR, ERI06922.1, pyrC, carA, carB, pyrK, pyrD, pyrF, pyrE, ERI05318.1, ERI05031.1, carB-2, carA-2
Uncharacterized: ERI10325.1, ERI10326.1, ERI10327.1, ERI10328.1, ERI10329.1, ERI10330.1
Uncharacterized: ERI09793.1, ERI09794.1, ERI09795.1, ERI09796.1, ERI09797.1
Mixed, incl. DDE transposase retroviral integrase sub-family: ERI08862.1, ERI08863.1, ERI08848.1, ERI08849.1, ERI08850.1
De novo UMP biosynthetic process: pyrR, ERI06922.1, pyrC, carA, carB, pyrK, pyrD, pyrF, pyrE, ERI05031.1, carB-2, carA-2
Uncharacterized: ERI08017.1, ERI08018.1, ERI08019.1, ERI08020.1, ERI08021.1
Uncharacterized: ERI06446.1, ERI06447.1, ERI06448.1, ERI06405.1, ERI06406.1
De novo UMP biosynthetic process: pyrC, pyrK, pyrD, pyrF, pyrE
Carbamoyl-phosphate synthase (glutamine-hydrolyzing) activity: carA, carB, ERI05031.1, carB-2, carA-2
Mixed, incl. Glutamate biosynthetic process, and Dihydroorotate dehydrogenase domain: ERI06940.1, ERI06941.1, ERI06942.1, ERI06943.1, ERI06947.1
Mixed, incl. Ribonucleoside-diphosphate reductase complex, and Nucleobase-containing compound kinase activity: ERI11589.1, ERI11341.1, ERI11021.1, ERI10922.1, ERI10549.1, ERI10550.1, ERI10551.1, ERI09895.1, dut, tmk, ERI07963.1, ERI07849.1, ERI07850.1, ERI07490.1, thyA, tdk, ERI06855.1, ERI06856.1, gmk, ERI06859.1, priA, def-2, fmt, ERI06863.1, rlmN, ERI06865.1, ERI06866.1, rsgA-3
Mixed, incl. Ribonucleoside-diphosphate reductase complex, and Deoxyribose phosphate biosynthetic process: ERI11589.1, ERI11021.1, ERI10922.1, ERI10549.1, ERI10550.1, ERI10551.1, ERI09895.1, dut, tmk, ERI07963.1, ERI07849.1, ERI07850.1, ERI07490.1, thyA, tdk
Ribonucleoside-diphosphate reductase complex, and Ribonucleotide reductase-like: ERI11589.1, ERI10549.1, ERI10550.1, ERI10551.1, ERI09895.1, ERI07849.1, ERI07850.1
Deoxyribose phosphate biosynthetic process, and MafB19-like deaminase: dut, tmk, ERI07963.1, ERI07490.1, thyA, tdk
Mixed, incl. rRNA methyltransferase activity, and Peptide deformylase: ERI06855.1, ERI06856.1, gmk, ERI06859.1, priA, def-2, fmt, ERI06863.1, rlmN, ERI06865.1, ERI06866.1, rsgA-3
Mixed, incl. rRNA methyltransferase activity, and Peptide deformylase: def-2, fmt, ERI06863.1, rlmN, ERI06865.1, ERI06866.1, rsgA-3
Mixed, incl. rRNA catabolic process, and Vitamin catabolic process: ERI06855.1, ERI06856.1, gmk, ERI06859.1, priA
Mixed, incl. Nicotinamide nucleotide biosynthetic process, and Riboflavin metabolic process: ERI10447.1, nadK, ERI09845.1, ERI09473.1, ERI09125.1, greA, ERI08738.1, ERI08739.1, ERI08740.1, ERI08741.1, hslO, ERI08748.1, ERI08749.1, nadA, ERI08637.1, birA, folE, ERI07943.1, ERI07949.1, ERI07952.1, nadD, ERI07954.1, ERI07956.1, nadD-2, ERI07906.1, ERI07907.1, ERI07908.1, folE-2, ERI07538.1, ERI06985.1, ERI06986.1, ERI06183.1, ERI06184.1, ribBA, ribH, ERI05891.1, ERI05629.1, tadA, nadE
Mixed, incl. Riboflavin metabolic process, and Tetrahydrofolate biosynthetic process: ERI10447.1, ERI09473.1, ERI09125.1, greA, ERI08738.1, ERI08739.1, ERI08740.1, ERI08741.1, hslO, ERI08748.1, ERI08749.1, nadA, ERI08637.1, birA, folE, folE-2, ERI07538.1, ERI06183.1, ERI06184.1, ribBA, ribH, ERI05891.1, ERI05629.1, tadA
Riboflavin metabolic process, and Adenosine deaminase activity: ERI10447.1, ERI09473.1, ERI09125.1, ERI08637.1, birA, ERI07538.1, ERI06183.1, ERI06184.1, ribBA, ribH, ERI05629.1, tadA
